Organism: Daucus carota
Source: MapMan bin assignment (PLAZA 5.0)

Component RPA1 (3):
DCAR_011568 DCAR_011569 DCAR_023168

Component RPA2 (2):
DCAR_000664, DCAR_020125

MapMan bin: Cell cycle organisation > DNA replication > elongation > single-stranded-DNA binding RPA complex
Identifier: 13.2.3.5
Parent bin: Cell cycle organisation > DNA replication > elongation
Child terms with annotated genes: Cell cycle organisation > DNA replication > elongation > single-stranded-DNA binding RPA complex > component RPA1 (3); Cell cycle organisation > DNA replication > elongation > single-stranded-DNA binding RPA complex > component RPA2 (2)
